Reactions with no subsystem in Mesotoga prima MesG1 Ag 4 2
Subsystem of EMBL GEMs Mesotoga prima MesG1 Ag 4 2, a genome-scale metabolic model of Mesotoga prima MesG1 Ag 4 2. It holds 13 reactions and 13 genes.

reaction | equation | compartment | EC | gene rule | PMID
CMLDC: 4 carboxymuconolactone decarboxylase | 4-Carboxymuconolactone → CO2 + H+ + 5-Oxo-4,5-dihydrofuran-2-acetate | cytosol | 4.1.1.44 | WP_014730763.1 | -
CYSTAi: Cysteine transaminase irreversible | L-Glutamate + Mercaptopyruvate → 2-Oxoglutarate + L-Cysteine | cytosol | 2.6.1.3 | WP_014730282.1 or WP_014730445.1 | -
Growth: Biomass reaction | 0.000215957 10-Formyltetrahydrofolate + 0.497466 L-Alanine + 0.000215957 S-Adenosyl-L-methionine + 0.286451 L-Arginine + 0.233442 L-Asparagine + 0.233442 L-Aspartate + 52.4155 ATP + 0.00504062 Calcium + 0.00504062 Chloride + 0.000557809 CoA + 9.68419e-05 Co2+ + 0.129292 CTP + 0.000686609 Cu2+ + 0.0886878 L-Cysteine + 0.0253397 DATP + 0.0261638 DCTP + 0.0261638 DGTP + 0.0253397 DTTP + 0.000215957 FAD + 0.00650293 Fe2+ + 0.00756142 Fe3+ + 0.254849 L-Glutamine + 0.254849 L-Glutamate + 0.59329 Glycine + 0.208303 GTP + 47.0666 H2O + 0.0917461 L-Histidine + 0.281354 L-Isoleucine + 0.189029 Potassium + 0.436303 L-Leucine + 0.332324 L-Lysine + 0.148832 L-Methionine + 0.00840103 Magnesium + 0.000215957 5,10-Methylenetetrahydrofolate + 0.000669178 Mn2+ + 9.68419e-05 Menaquinol 8 + 0.00177318 NAD+ + 0.000432883 NADP+ + 0.179414 L-Phenylalanine + 0.214074 L-Proline + 0.000215957 Pyridoxal 5'-phosphate + 0.000215957 Riboflavin + 0.208977 L-Serine + 0.004201 Sulfate + 0.000215957 5,6,7,8-Tetrahydrofolate + 0.000215957 Thiamine diphosphate + 0.245675 L-Threonine + 0.0550478 L-Tryptophan + 0.133541 L-Tyrosine + 0.0968419 Undecaprenyl-diphospho-N-acetylmuramoyl-(N-acetylglucosamine)-L-ala-D-glu-meso-2,6-diaminopimeloyl-D-ala-D-ala + 0.139553 UTP + 0.409798 L-Valine + 0.000330231 Zinc → 52.2462 ADP + 52.2462 H+ + 52.242 Phosphate + 0.749462 Diphosphate | cytosol | - | - | -
GRXR: Glutaredoxin reductase | Glutaredoxin (oxidized) + 2 Reduced glutathione → Glutaredoxin (reduced) + Oxidized glutathione | cytosol | 1.8.4.2 | WP_006487118.1 | -
GTHPe_1: Glutathione peroxidase | Oxidized glutathione + 2 H2O ⇌ 2 Reduced glutathione + Hydrogen peroxide | extracellular space | - | WP_014731003.1 | -
ICH: IMP cyclohydrolase | 5-Formamido-1-(5-phospho-D-ribosyl)imidazole-4-carboxamide → H2O + IMP | cytosol | 3.5.4.10 | WP_014729977.1 | -
NOX: NADH oxidase | H+ + NADH + O2 → Hydrogen peroxide + NAD+ | cytosol | 1.6.3.3 | WP_014730292.1 and WP_014730293.1 | -
PGAMTi: Phosphoglucosamine mutase | D-Glucosamine 6-phosphate → D-Glucosamine 1-phosphate | cytosol | 5.4.2.10 | WP_014730898.1 | -
CYSTGL_1: Cystathionine g lyase | H2O + L Cystathionine → 2-Oxobutanoate + L-Cysteine + Ammonium | cytosol | - | WP_006486627.1 | -
CYSTL_1: Cystathionine b lyase | H2O + L Cystathionine → L-Homocysteine + Ammonium + Pyruvate | cytosol | - | WP_014731123.1 | -
CYSTS_2: Cystathionine b synthase | L-Homocysteine + L-Serine → H2O + L Cystathionine | cytosol | - | - | -
POR_2: Pyruvate synthase | CoA + Pyruvate + Ferredoxin (oxidized form 4:2) ⇌ Acetyl-CoA + CO2 + H+ + Ferredoxin (reduced form 4:2) | cytosol | - | WP_006488153.1 | -
FRNDPR2r_1: Ferredoxin : nadp reductase | H+ + NADH + 2 NADP+ + Ferredoxin (reduced form 4:2) → NAD+ + 2 NADPH + Ferredoxin (oxidized form 4:2) | cytosol | - | WP_014730000.1 | -

Genes: WP_014730763.1, WP_014730282.1, WP_014730445.1, WP_006486627.1, WP_014731123.1, WP_014730000.1, WP_006487118.1, WP_014731003.1, WP_014729977.1, WP_014730292.1, WP_014730293.1, WP_014730898.1, WP_006488153.1